Acetoin degradation in Pseudarthrobacter psychrotolerans

Class: Ketone degradation. Proteins placed by automatic annotation (unreviewed entries).

Other members. Genes: GU243_12115 (A0A6P1NLA0)
